Tetrahydrofolate biosynthesis in Caldicellulosiruptor kronotskyensis 2002

Class: Cofactor biosynthesis. Proteins placed by automatic annotation (unreviewed entries).

Sub-pathway: 2-amino-4-hydroxy-6-hydroxymethyl-7,8-dihydropteridine diphosphate from 7,8-dihydroneopterin triphosphate
Step 4 of 4: 2-amino-4-hydroxy-6-hydroxymethyldihydropteridine diphosphokinase (EC 2.7.6.3). Genes: Calkro_2366 (E4SHG2)
  6-hydroxymethyl-7,8-dihydropterin + ATP = (7,8-dihydropterin-6-yl)methyl diphosphate + AMP + H(+) [RHEA:11412]

Sub-pathway: 7,8-dihydrofolate from 2-amino-4-hydroxy-6-hydroxymethyl-7,8-dihydropteridine diphosphate and 4-aminobenzoate
Step 1 of 2: dihydropteroate synthase (EC 2.5.1.15). Genes: Calkro_2368 (E4SHG4)
  (7,8-dihydropterin-6-yl)methyl diphosphate + 4-aminobenzoate = 7,8-dihydropteroate + diphosphate [RHEA:19949]
